MapMan bin: Cellular respiration > oxidative phosphorylation > alternative NAD(P)H dehydrogenase activities > type-II NAD(P)H dehydrogenase activities > NAD(P)H dehydrogenase (NDB)
Species: Triticum turgidum
Database: MapMan bin assignment (PLAZA 5.0)
Identifier: 2.4.2.1.2
Parent bin: Cellular respiration > oxidative phosphorylation > alternative NAD(P)H dehydrogenase activities > type-II NAD(P)H dehydrogenase activities

Genes assigned to this bin (6):
TRITD3Av1G201480, TRITD3Bv1G178860, TRITD7Av1G158780, TRITD7Av1G239730, TRITD7Bv1G117550, TRITD7Bv1G189220
